Gluconeogenesis in Leadbetterella byssophila DSM 17132

Genome GCF_000166395.1 (Bacteroidota); 3 of 6 orthologous groups present.

- PckA, Phosphoenolpyruvate carboxykinase, ATP-dependent (COG1866; EC 4.1.1.49): LBYS_RS02245 (WP_013407283.1, 502 aa)
  oxaloacetate + ATP = phosphoenolpyruvate + ADP + CO2
- Fbp, Fructose-1,6-bisphosphatase (COG0158; EC 3.1.3.11): LBYS_RS03285 (WP_013407479.1, 334 aa)
  beta-D-fructose 1,6-bisphosphate + H2O = beta-D-fructose 6-phosphate + phosphate
- SuhB, Archaeal fructose-1,6-bisphosphatase (COG0483; EC 3.1.3.11): LBYS_RS04990 (WP_013407790.1, 261 aa)
  beta-D-fructose 1,6-bisphosphate + H2O = beta-D-fructose 6-phosphate + phosphate
Not found in this genome: PpsA (COG0574), PckG (COG1274), FbpC (COG3855)
